ecModel_batch_curated (Yeast-Species-GEMs, ec_Zygosaccharomyces_rouxii_GEM): C5-Branched dibasic acid metabolism
Organism: Zygosaccharomyces rouxii
3 reactions and 3 genes.

1. 2-aceto-2-hydroxybutanoate synthase (r_0016), EC 2.2.1.6
   2-oxobutanoate + H+ + pyruvate -> (S)-2-acetyl-2-hydroxybutanoate + CO2  (mitochondrion)
   Genes: (C5E4D3_ZYGRC and C5E1C9_ZYGRC) or C5E1C9_ZYGRC

2. acetolactate synthase (r_0097), EC 2.2.1.6
   H+ + 2 pyruvate -> 2-acetyllactic acid + CO2  (mitochondrion)
   Genes: (C5E4D3_ZYGRC and C5E1C9_ZYGRC) or C5E1C9_ZYGRC

3. 3-isopropylmalate dehydrogenase (No1) (r_0061No1)
   (2R,3S)-3-isopropylmalate + NAD + 3.0694e-05 prot_Q96WI0 -> (2S)-2-isopropyl-3-oxosuccinate + H+ + NADH  (cytoplasm)
   Genes: LEU3 [LEU3_ZYGRC]